Prkcb
Organism: Rattus norvegicus (translated from human by orthology)
Identifier: P68403
Protein name: Protein kinase C beta type

Regulation collected from pathway and interaction resources:
1. Prkcb (Protein kinase C beta type) activates Prkcb [BioGRID, HINT, HPRD, InnateDB, Kinexus, NetPath, PhosphoSite, SIGNOR, dbPTM, iPTMnet; PMID 16111671, 8749392, 11078718, 12721299, 17115692, 19920073, 8034666, 8327493, 18071308, 18088087, 2377895, 10490850, 12958364, 16356855, 10828076, 11006297, 15210597, 23311470, 24964046, 29695735]
2. Pdpk1 activates Prkcb [BioGRID, HPRD, PhosphoPoint, Reactome, SIGNOR, SPIKE, Wang, iPTMnet; PMID 11376011, 17115692, 15209375, 16189514, 9889098]
3. Ppp1ca (Serine/threonine-protein phosphatase PP1-alpha catalytic subunit) acts on Prkcb [DEPOD, Kinexus; PMID 7961910, 8749392, 17227757, 18071308, 18088087]
4. Grk2 acts on Prkcb [HINT, HPRD, PhosphoPoint, SPIKE; PMID 12679936, 29054428, 12456365, 16189514]
5. Ppp2ca (Serine/threonine-protein phosphatase 2A catalytic subunit alpha isoform) inhibits Prkcb [DEPOD, SIGNOR; PMID 15880462, 8749392]
6. Ppp2cal1 inhibits Prkcb [DEPOD, SIGNOR; PMID 15880462, 8749392]
7. Ppp2cb (Serine/threonine-protein phosphatase 2A catalytic subunit beta isoform) inhibits Prkcb [DEPOD, HPRD, HPRD-phos, SIGNOR; PMID 15880462, 8749392]
8. Prkca acts on Prkcb [HINT, Reactome; PMID 32707033, 33961781]
9. A6J6S3 acts on Prkcb [Kinexus, iPTMnet; PMID 12881490]
10. Blvra activates Prkcb [HPRD, Kinexus, PhosphoSite, SIGNOR, SPIKE, iPTMnet, phosphoELM; PMID 17227757]
11. Phlpp1 inhibits Prkcb [DEPOD, IntAct, SIGNOR; PMID 18162466]
12. Phlpp2 inhibits Prkcb [DEPOD, SIGNOR; PMID 18162466]
13. Trim41 inhibits (majority of sources) or activates Prkcb [SIGNOR, Wang; PMID 17893151]
14. Signalling regulators without a cited paper, each activates Prkcb: A0A8I6AM23, A6HDW9, A6K2L5, Erbb4, Il2, Il2rb, Il2rg, Jak3, Lck, Pdk2, Plcb2, Plcb3, Plcb4, Vegfc, Vegfd [Wang]; Acvr2b, Pxk [PhosphoNetworks, Wang]; Plcb1, Plcg2 [KEGG, Wang]
15. Signalling regulators without a cited paper, each inhibits Prkcb: Inpp5d [NCI-PID, Wang]; Snca [Wang]
16. Foxp3 regulates transcription of Prkcb [HTRIdb; PMID 20554955]
17. Mitf induces transcription of Prkcb [PAZAR, TRRUST, DoRothEA confidence A; PMID 16411896]
18. Runx1 induces transcription of Prkcb [DoRothEA-A, ExTRI, HTRI, HTRIdb, PAZAR, ReMap, DoRothEA confidence A; PMID 14561740]
19. Phosphorylation at Ser16 by Prkcb [HPRD, KEA, PhosphoSite, SIGNOR; PMID 8327493, 2377895]
20. Phosphorylation at Thr17 by Prkcb [HPRD, KEA, PhosphoSite, SIGNOR; PMID 8327493, 2377895]
21. Phosphorylation at Thr314 by Prkcb [PhosphoSite]
22. Phosphorylation at Thr324 by Prkcb [PhosphoSite]
23. Dephosphorylation at Thr500 by Ppp2ca [SIGNOR; PMID 8749392]; Ppp2cb [SIGNOR; PMID 8749392]; Ppp2cal1 [SIGNOR; PMID 8749392]
24. Phosphorylation at Thr500 by Blvra [SIGNOR; PMID 17227757]; Ppp2ca [SIGNOR; PMID 8749392]; Pdpk1 [SIGNOR; PMID 17115692]; Ppp2cb [SIGNOR; PMID 8749392]; Blvra [HPRD, PhosphoSite, SIGNOR, phosphoELM; PMID 17227757]; Ppp2cal1 [SIGNOR; PMID 8749392]; Pdpk1 [Reactome, SIGNOR; PMID 17115692]; Prkcb [PhosphoSite]
25. Phosphorylation at Thr634 by Prkcb [KEA; PMID 2377895]; Mtor [PhosphoSite]
26. Phosphorylation at Thr635 by Prkcb [HPRD, KEA, PhosphoSite; PMID 8327493]
27. Dephosphorylation at Thr641 by Ppp2ca [SIGNOR; PMID 8749392]; Ppp2cb [SIGNOR; PMID 8749392]; Ppp2cal1 [SIGNOR; PMID 8749392]
28. Phosphorylation at Thr641 by Prkcb [KEA; PMID 18088087]; Ppp1ca [KEA; PMID 18088087]
29. Phosphorylation at Thr642 by Prkcb [PhosphoSite, Reactome, SIGNOR; PMID 17115692]; Ppp2ca [SIGNOR; PMID 8749392]; Ppp2cb [SIGNOR; PMID 8749392]; Ppp2cal1 [SIGNOR; PMID 8749392]
30. Dephosphorylation at Ser660 by Ppp2ca [SIGNOR; PMID 15880462]; Ppp2cb [SIGNOR; PMID 15880462]; Ppp2cal1 [SIGNOR; PMID 15880462]; Phlpp1 [DEPOD; PMID 18162466]; Phlpp2 [DEPOD; PMID 18162466]
31. Phosphorylation at Ser660 by Prkcb [HPRD, KEA, PhosphoSite; PMID 18071308]; Ppp1ca [KEA; PMID 18071308]
32. Dephosphorylation at Ser661 by Phlpp1 [SIGNOR; PMID 18162466]; Ppp2cb [HPRD; PMID 8749392]; Phlpp1 [SIGNOR; PMID 18162466]; Phlpp2 [SIGNOR; PMID 18162466]
33. Phosphorylation at Ser661 by Prkcb [PhosphoSite, Reactome, SIGNOR; PMID 10828076, 17115692]; Ppp2ca [SIGNOR; PMID 15880462]; Ppp2cb [SIGNOR; PMID 15880462]; Ppp2cal1 [SIGNOR; PMID 15880462]; Phlpp1 [SIGNOR; PMID 18162466]; Phlpp2 [SIGNOR; PMID 18162466]
34. Phosphorylation at Tyr662 by A6J6S3 [PhosphoSite]